Organism: Flavobacterium aquicola. Proteins placed by automatic annotation (unreviewed entries).

Sub-pathway: FAD from FMN
Step 1 of 1: FAD synthase (EC 2.7.7.2); riboflavin kinase (EC 2.7.1.26). Genes: C8P67_11799 (A0A3E0E0F3)
  FMN + ATP + H(+) = FAD + diphosphate [RHEA:17237]
  riboflavin + ATP = FMN + ADP + H(+) [RHEA:14357]

Pathway: FAD biosynthesis (cofactor biosynthesis) in Flavobacterium aquicola.
